Pathway: Vitamin B6 metabolism - Umbribacter vaginalis
KEGG pathway uva00750
Organism: Umbribacter vaginalis (Prokaryotes > Bacteria > Actinomycetota > Umbribacter)
Projected from a reference pathway through KEGG orthologs, so not all of it need apply to this organism.
Only part of this genome's gene assignments is listed here.
Class: Metabolism > Metabolism of cofactors and vitamins

## Reactions
* D-Ribose 5-phosphate + D-Glyceraldehyde 3-phosphate + L-Glutamine => Pyridoxal phosphate. D-Ribose 5-phosphate + D-Glyceraldehyde 3-phosphate + L-Glutamine <=> Pyridoxal phosphate + L-Glutamate + 3 H2O + Orthophosphate (R10089, EC 4.3.3.6). Catalysed by pyridoxal 5'-phosphate synthase pdxS subunit: pdxS (ACTQKJ_02625).
